Proteasomal Pup-dependent pathway in Arthrobacter crusticola

Class: Protein degradation. Proteins placed by automatic annotation (unreviewed entries).

Other members. Genes: pafA (E2F48_02700, A0A4R5U2X4), pup (E2F48_02715, A0A4R5U2X5), prcA (E2F48_02705, A0A4R5U2Y0), prcB (E2F48_02710, A0A4R5U3L7)
